Pathway: Mannose type O-glycan biosynthesis - Tyto alba (Barn owl)
KEGG pathway tala00515
Organism: Tyto alba (Barn owl) (Eukaryotes > Animals > Birds > Strigiformes)
Genes are placed on KEGG's reference pathway by orthology. The organism may not use every step.
Class: Metabolism > Glycan biosynthesis and metabolism

O-glycan biosynthesis, mannose type (core M3) (module M00872, partly present):
1) Dolichyl phosphate D-mannose + [Protein]-L-serine => (Man)1 (Ser/Thr)1. Dolichyl phosphate D-mannose + [Protein]-L-serine <=> Dolichyl phosphate + G13027 (R07620, EC 2.4.1.109). Catalysed by dolichyl-phosphate-mannose-protein mannosyltransferase: POMT1 (104355956), POMT2 (104360277).
2) (Man)1 (Ser/Thr)1 => (GlcNAc)1 (Man)1 (Ser/Thr)1. UDP-N-acetyl-D-glucosamine + G13027 <=> UDP + G13087 (R11407, EC 2.4.1.312). Catalysed by protein O-mannose beta-1,4-N-acetylglucosaminyltransferase: POMGNT2 (104361453).
3) (GlcNAc)1 (Man)1 (Ser/Thr)1 => O-mannose core M3. G13087 + UDP-N-acetyl-D-galactosamine <=> O-mannose core M3 + UDP (R12292, EC 2.4.1.313). Catalysed by beta-1,3-N-acetylgalactosaminyltransferase 2: B3GALNT2 (104360176).
4) O-mannose core M3 => Phospho-core M3. O-mannose core M3 + ATP <=> Phospho-core M3 + ADP (R12293, EC 2.7.1.183). Catalysed by glycoprotein-mannosyl O6-kinase: POMK (104368531).
5) New starting compound: CTP + D-Ribitol 5-phosphate => CDP-ribitol. CTP + D-Ribitol 5-phosphate <=> Diphosphate + CDP-ribitol (R02921, EC 2.7.7.40). Catalysed by D-ribitol-5-phosphate cytidylyltransferase: CRPPA (104359311).
6) CDP-ribitol + Phospho-core M3 => (GalNAc)1 (GlcNAc)1 (Man)1 (Rib-ol)1 (P)2 (Ser/Thr)1. Phospho-core M3 + CDP-ribitol <=> G13093 + CMP (R12294, EC 2.7.8.-). Catalysed by fukutin: FKTN (104359431).
7) (GalNAc)1 (GlcNAc)1 (Man)1 (Rib-ol)1 (P)2 (Ser/Thr)1 => (GalNAc)1 (GlcNAc)1 (Man)1 (Rib-ol)2 (P)3 (Ser/Thr)1. G13093 + CDP-ribitol <=> G13094 + CMP (R12295, EC 2.7.8.-). Catalysed by fukutin-related protein: FKRP (116964733).
8) (GalNAc)1 (GlcNAc)1 (Man)1 (Rib-ol)2 (P)3 (Ser/Thr)1 => (GalNAc)1 (GlcNAc)1 (Man)1 (Rib-ol)2 (Xyl)1 (P)3 (Ser/Thr)1. UDP-D-xylose + G13094 <=> UDP + G13095 (R12244, EC 2.4.2.61). Catalysed by alpha-dystroglycan beta1,4-xylosyltransferase: RXYLT1 (104361336).
9) (GalNAc)1 (GlcNAc)1 (Man)1 (Rib-ol)2 (Xyl)1 (P)3 (Ser/Thr)1 => (GalNAc)1 (GlcA)1 (GlcNAc)1 (Man)1 (Rib-ol)2 (Xyl)1 (P)3 (Ser/Thr)1. Reaction R12296. No gene is listed for this step.
10) (GalNAc)1 (GlcA)1 (GlcNAc)1 (Man)1 (Rib-ol)2 (Xyl)1 (P)3 (Ser/Thr)1 => (GalNAc)1 (GlcA)1 (GlcNAc)1 (Man)1 (Rib-ol)2 (Xyl)2 (P)3 (Ser/Thr)1. G13096 + UDP-D-xylose <=> G13097 + UDP (R12297, EC 2.4.2.-). Catalysed by glycosyltransferase-like protein LARGE: LARGE1 (104365426), LARGE2 (116961648).
11) (GalNAc)1 (GlcA)1 (GlcNAc)1 (Man)1 (Rib-ol)2 (Xyl)2 (P)3 (Ser/Thr)1 => (GalNAc)1 (GlcA)2 (GlcNAc)1 (Man)1 (Rib-ol)2 (Xyl)2 (P)3 (Ser/Thr)1. G13097 + UDP-D-glucuronate <=> G13098 + UDP (R12298, EC 2.4.1.-). Catalysed by glycosyltransferase-like protein LARGE: LARGE1, LARGE2.

Further reactions:
* (Man)1 (Ser/Thr)1 => (GlcNAc)1 (Man)1 (Ser/Thr)1. UDP-N-acetyl-D-glucosamine + G13027 <=> UDP + G13026 (R07619, EC 2.4.1.-). Catalysed by beta-1,2-N-acetylglucosaminyltransferase: POMGNT1 (104363736).
* (GlcNAc)1 (Man)1 (Ser/Thr)1 => (GlcNAc)2 (Man)1 (Ser/Thr)1. UDP-N-acetyl-D-glucosamine + G13026 <=> UDP + G13028 (R07621, EC 2.4.1.-). Catalysed by mannosyl alpha-1,6-glycoprotein beta-1,6-N-acetyl-glucosaminyltransferase, isozyme B: MGAT5B (104357843).

Other genes on the map:
* B4GALT1 (116963851): beta-1,4-galactosyltransferase 1 [K07966; EC 2.4.1.22, 2.4.1.90, 2.4.1.38, 2.4.1.-]
* B4GALT2 (104358205): beta-1,4-galactosyltransferase 2 [K07967; EC 2.4.1.22, 2.4.1.90, 2.4.1.38, 2.4.1.-]
* 104362124: beta-1,4-galactosyltransferase 3-like isoform X1 [K07968; EC 2.4.1.90, 2.4.1.38, 2.4.1.-]
* 116962455: beta-1,4-galactosyltransferase 3 isoform X1 [K07968; EC 2.4.1.90, 2.4.1.38, 2.4.1.-]
* 122152501: beta-1,4-galactosyltransferase 3-like isoform X1 [K07968; EC 2.4.1.90, 2.4.1.38, 2.4.1.-]
* ST3GAL3 (104367261): CMP-N-acetylneuraminate-beta-1,4-galactoside alpha-2,3-sialyltransferase isoform X1 [K00781; EC 2.4.3.6]
* 104359558: galactosylgalactosylxylosylprotein 3-beta-glucuronosyltransferase 1 isoform X1 [K00735; EC 2.4.1.135]
* B3GAT1 (104361091): galactosylgalactosylxylosylprotein 3-beta-glucuronosyltransferase 1 isoform X3 [K00735; EC 2.4.1.135]
* B3GAT2 (104363559): galactosylgalactosylxylosylprotein 3-beta-glucuronosyltransferase 2 [K10157; EC 2.4.1.135]
* CHST10 (104365852): carbohydrate sulfotransferase 10 [K09674; EC 2.8.2.-]
* FUT9 (104361773): 4-galactosyl-N-acetylglucosaminide 3-alpha-L-fucosyltransferase 9 isoform X1 [K03663; EC 2.4.1.152]
* FUT4 (104369271): alpha-(1,3)-fucosyltransferase 4 [K07632; EC 2.4.1.-]
